Tricarboxylic acid cycle in Paenibacillus validus

Class: Carbohydrate metabolism. Proteins placed by automatic annotation (unreviewed entries).

Sub-pathway: (S)-malate from fumarate
Step 1 of 1: fumarate hydratase (EC 4.2.1.2). Genes: fumC (GNP93_03195, A0A7X2Z7F1)
  (S)-malate = fumarate + H2O [RHEA:12460]

Sub-pathway: oxaloacetate from (S)-malate (quinone route)
Step 1 of 1: malate dehydrogenase (quinone) (EC 1.1.5.4). Genes: mqo (GNP93_04225, A0A7X3CSD0)
  (S)-malate + a quinone = a quinol + oxaloacetate [RHEA:46012]

Sub-pathway: isocitrate from oxaloacetate
Step 1 of 2: citrate synthase (unknown stereospecificity) (EC 2.3.3.16); citrate (Si)-synthase (EC 2.3.3.1). Genes: mmgD (GNP93_04605, A0A7X2Z970), citZ (GNP93_23810, A0A7X2ZEY6)
  oxaloacetate + acetyl-CoA + H2O = citrate + CoA + H(+) [RHEA:16845]
Step 2 of 2: aconitate hydratase (EC 4.2.1.3); 2-methylisocitrate dehydratase (EC 4.2.1.99). Genes: acnA (GNP93_24595, A0A7X3CUR7)
  citrate = D-threo-isocitrate [RHEA:10336]
  (2S,3R)-3-hydroxybutane-1,2,3-tricarboxylate = 2-methyl-cis-aconitate + H2O [RHEA:17941]

Sub-pathway: succinate from succinyl-CoA (ligase route)
Step 1 of 1: succinate--CoA ligase (ADP-forming) (EC 6.2.1.5); succinate--CoA ligase (GDP-forming) (EC 6.2.1.4). Genes: sucC (GNP93_07590, A0A7X2Z8Z2), sucD (GNP93_07585, A0A7X3CSZ4)
  succinate + ATP + CoA = succinyl-CoA + ADP + phosphate [RHEA:17661]
  GTP + succinate + CoA = succinyl-CoA + GDP + phosphate [RHEA:22120]
